Riboflavin metabolism - Pseudocolwellia antarctica HL-MZ7
KEGG pathway panv00740
Organism: Pseudocolwellia antarctica HL-MZ7 (Prokaryotes > Bacteria > other Gammaproteobacteria > Alteromonadales)
The steps and any description are KEGG's general ones. This genome's genes are matched to them by orthology.
Only part of this genome's gene assignments is listed here.
Class: Metabolism > Metabolism of cofactors and vitamins

[Reactions]
GTP => 2,5-Diamino-6-(5-phospho-D-ribosylamino)pyrimidin-4(3H)-one. GTP + 4 H2O <=> Formate + 2,5-Diamino-6-(5-phospho-D-ribosylamino)pyrimidin-4(3H)-one + 2 Orthophosphate (R00425, EC 3.5.4.25). Catalysed by 3,4-dihydroxy 2-butanone 4-phosphate synthase / GTP cyclohydrolase II: ribBA (ACPUVN_13070).
D-Ribulose 5-phosphate => L-3,4-Dihydroxybutan-2-one 4-phosphate. D-Ribulose 5-phosphate <=> L-3,4-Dihydroxybutan-2-one 4-phosphate + Formate (R07281, EC 4.1.99.12). Catalysed by 3,4-dihydroxy 2-butanone 4-phosphate synthase / GTP cyclohydrolase II: ribBA.
